Thymidylate biosynthesis in Halosimplex rubrum R27

Genome GCF_013415885.1 (Euryarchaeota); 3 of 7 orthologous groups present.

- Dcd, dCTP deaminase (COG0717; EC 3.5.4.13): HZS55_RS00430 (WP_281372834.1, 189 aa), HZS55_RS08555 (WP_179911268.1, 195 aa)
  dCTP + H2O + H(+) = dUTP + NH4(+)
- ThyA, Thymidylate synthase (COG0207; EC 2.1.1.45): HZS55_RS03220 (WP_179910313.1, 332 aa)
  dUMP + (6R)-5,10-methylene-5,6,7,8-tetrahydrofolate = 7,8-dihydrofolate + dTMP
- Tmk, Thymidylate kinase (COG0125; EC 2.7.4.9): HZS55_RS07220 (WP_179911026.1, 201 aa)
  dTMP + ATP = dTDP + ADP
Not found in this genome: NrdD (COG1328), Dut (COG0756), Dut2 (COG4508), ThyX (COG1351)
